EMBL GEMs Gracilibacillus halophilus YIM C55 5: Exchange and demand reactions
Organism: Gracilibacillus halophilus YIM C55 5
174 reactions.

Boundary reactions, extracellular space, both ways: D-Glucose; H2O; 2',3'-Cyclic AMP; 2',3'-Cyclic CMP; 2',3'-Cyclic GMP; 2',3'-Cyclic UMP; 2-Dehydro-D-gluconate; H+; 2 Hydroxymethyl phenol; 2-Phosphoglycolate; L-Leucine; 3-Methylbutanoic acid; L-alanine-D-glutamate-meso-2,6-diaminoheptanedioate; 4-Hydroxybenzaldehyde; 4-Hydroxybenzoate; Chloride; 5-Methylthio-D-ribose; Dextrin; L-Arabinose; L Arabinitol; Acetaldehyde; Acetate; Choline; Phosphate; Adenosine; Ammonium; L-Malate; D-Alanyl-D-alanine; L-Cysteine; D-Alanine; L-Glutamine; L-Arginine; Cys-Gly; Maltose; Amylose (n=300 repeat units, alpha-1,4-glc); N-Acetyl-D-glucosamine(anhydrous)N-Acetylmuramic acid; Fe3+; Arbutin; L-Lysine; Potassium; L-Proline; Cellobiose; Methanol; Alpha Methyl D glucoside; Beta Methylglucoside; R R 2 3 Butanediol; Butanesulfonate; Butyrate (n-C4:0); Benzaldehyde; Benzoate; Calcium; 1,5-Diaminopentane; Cellulose (n=6 repeating units); Choline sulfate; Magnesium; Mn2+; Co2+; Zinc; Succinate; Formate; Oxalate; CO2; Cu2+; O2; Cytidine; Diacetyl; Deoxyadenosine; DAMP; DCMP; Deoxycytidine; 2-Dehydro-3-deoxy-D-gluconate; Deoxyribose; Deoxyuridine; Ethanolamine; Ethanesulfonate; Ethanol; H2; Fe2+; D-Fructose; D-Fructuronate; Fumarate; D-Galactose; Reduced glutathione; D Gluconate; D-Glucuronate; Beta-1,3/1,4-glucan (Barley, n=6, Glc beta1->3,4 Glc); Beta-1,3/1,4-glucan (Barley, n=4, Glc beta1->3,4 Glc); Glycerol 3-phosphate; D-Glyceraldehyde; Glycine betaine; Glycolate; Glycogen (n=1500 repeat units) (glc alpha 1,4/6 glc); Glycerol; Guanosine; Oxidized glutathione; Hydrogen peroxide; Guanine; Hydrogen sulfide; Protoheme; Hexanesulfonate; 4-Hydroxyphenylacetate; Hydroquinone; Hypoxanthine; Hexanoate (n-C6:0); Taurine; L-Isoleucine; Isethionic acid; Alpha L Arabinan; Lactose; L-Lactate; Laminaribiose; Laminarin (n=30 repeat units, beta -1,3 glc); Maltoheptaose; Two linked disacharide pentapeptide murein units (uncrosslinked, middle of chain); Two disacharide linked murein units, pentapeptide crosslinked tetrapeptide (A2pm->D-ala) (middle of chain); Two disacharide linked murein units, pentapeptide corsslinked tripeptide (A2pm->A2pm) (middle of chain); Three linked disacharide pentapeptide murein units (uncrosslinked, middle of chain); Three disacharide linked murein units (pentapeptide crosslinked tetrapeptide (A2pm->D-ala) tetrapeptide corsslinked tetrapeptide (A2pm->D-ala)) (middle of chain); Two disacharide linked murein units, tetrapeptide corsslinked tetrapeptide (A2pm->D-ala) (middle of chain); Three disacharide linked murein units (tetrapeptide crosslinked tetrapeptide (A2pm->D-ala) & tetrapeptide corsslinked tetrapeptide (A2pm->D-ala)) (middle of chain); Two linked disacharide pentapeptide and tetrapeptide murein units (uncrosslinked, middle of chain); Two linked disacharide tetrapeptide murein units (uncrosslinked, middle of chain); Two linked disacharide tetrapeptide and tripeptide murein units (uncrosslinked, middle of chain); Two linked disacharide pentapeptide and tripeptide murein units (uncrosslinked, middle of chain); L-Methionine; L Methionine S oxide; D-Mannitol; Undecaprenyl-diphospho-N-acetylmuramoyl-(N-acetylglucosamine)-L-ala-D-glu-meso-2,6-diaminopimeloyl-D-ala-D-ala; Undecaprenyl diphosphate; Methanesulfonate; NMN; Nitrite; UMP; N Ribosylnicotinamide C11H15N2O5; Nitrate; Nitric oxide; Uridine; Undecaprenyl diphosphate galactose-rhamnose-mannose-abequose-acetyl; (R)-Pantothenate; Propionate (n-C3:0); Putrescine; Pyruvate; Sulfate; L-Valine; Raffinose; Spermidine; Urea; D-Ribose; L-Rhamnose; Salicin.

Boundary reactions, extracellular space, both ways: D-Sorbitol; Shikimate; Sulfur; Sulfoacetate; D-tartrate; Thiamin; Thymidine; Thymine; Toluene; Undecaprenyl phosphate; Uracil; Xanthine; Xylan (12 backbone units, 3 glcur side chain); Xylan (4 backbone units, 1 glcur side chain); Xylan (8 backbone units, 2 glcur side chain); Xylotriose; D-Xylose; Xylobiose; L-Xylulose.

Boundary reactions, cytosol, leaves the system: P-Cresol; 5'-deoxyribose; 4-hydroxy-5-methyl-3(2H)-furanone; Lipoate (protein bound); Siroheme.